Glutathione metabolism in Saonia flava

Class: Sulfur metabolism. Proteins placed by automatic annotation (unreviewed entries).

Member: glutathione gamma-glutamate hydrolase (EC 3.4.19.13); gamma-glutamyltransferase (EC 2.3.2.2). Genes: GGR42_000496 (A0A846QY50)
  an S-substituted glutathione + H2O = an S-substituted L-cysteinylglycine + L-glutamate [RHEA:59468]
  glutathione + H2O = L-cysteinylglycine + L-glutamate [RHEA:28807]
  an N-terminal (5-L-glutamyl)-[peptide] + an alpha-amino acid = 5-L-glutamyl amino acid + an N-terminal L-alpha-aminoacyl-[peptide] [RHEA:23904]
